# amino acid metabolism > synthesis > glutamate family > arginine > N-acetylglutamate-5-P reductase;amino acid metabolism > synthesis > glutamate family

Organism: Chlamydomonas reinhardtii
Source: MapMan bin assignment (MapMan 3, JGI v5.5)

amino acid metabolism > synthesis > glutamate family > arginine > N-acetylglutamate-5-P reductase;amino acid metabolism > synthesis > glutamate family > arginine (1):
- CHLRE_03g146187v5 (uncharacterized protein)

Parent bin: amino acid metabolism > synthesis > glutamate family > arginine > N-acetylglutamate-5-P reductase;amino acid metabolism > synthesis
Child terms with annotated genes: amino acid metabolism > synthesis > glutamate family > arginine > N-acetylglutamate-5-P reductase;amino acid metabolism > synthesis > glutamate family > arginine (1)
